Protein biosynthesis > organelle machinery > plastidial ribosome > small ribosomal subunit proteome > component psRPS1
Davidia involucrata, MapMan bin assignment (PLAZA 5.0)

Identifier: 17.7.2.2.1
Parent bin: Protein biosynthesis > organelle machinery > plastidial ribosome > small ribosomal subunit proteome

Genes assigned to this bin (2):
- Dinv15126
- Dinv44245
